Organism: Saccharum spontaneum
Source: MapMan bin assignment (PLAZA 5.0)

Genes assigned to this bin (8):
Sspon.01G0021250-2P, Sspon.05G0016840-2T, Sspon.05G0016840-3D, Sspon.05G0016840-1T, Sspon.01G0021250-1P, Sspon.01G0021250-2C, Sspon.05G0016840-2C, Sspon.01G0021250-1A

MapMan bin: Cell wall organisation > lignin > monolignol biosynthesis > ferulate 5-hydroxylase (F5H)
Identifier: 21.6.1.6
Parent bin: Cell wall organisation > lignin > monolignol biosynthesis
